L-arabinan degradation in Spirosoma sordidisoli

Class: Glycan metabolism. Proteins placed by automatic annotation (unreviewed entries).

Other members. Genes: EQG79_15635 (A0A4Q2UHH3)
